FAD biosynthesis in Achromobacter arsenitoxydans SY8

Class: Cofactor biosynthesis. Proteins placed by automatic annotation (unreviewed entries).

Sub-pathway: FAD from FMN
Step 1 of 1: FAD synthase (EC 2.7.7.2); riboflavin kinase (EC 2.7.1.26). Genes: KYC_26342 (H0FEQ4)
  FMN + ATP + H(+) = FAD + diphosphate [RHEA:17237]
  riboflavin + ATP = FMN + ADP + H(+) [RHEA:14357]
